Organism: Avicennia marina
Source: MapMan bin assignment (PLAZA 5.0)

Genes assigned to this bin (1):
- MSTRG.18228

MapMan bin: RNA biosynthesis > RNA polymerase II-dependent transcription > transcription initiation > TFIIh basal transcription factor complex > core module > component RAD3/XPD
Identifier: 15.3.3.5.1.1
Parent bin: RNA biosynthesis > RNA polymerase II-dependent transcription > transcription initiation > TFIIh basal transcription factor complex > core module
